Regulon: Scf00002.g510 targets
Species: Utricularia gibba
Database: PlantRegMap
Method: promoter motif matches that lie in conserved elements or pass the FunTFBS conservation filter

Targets with a functional binding site (FunTFBS) (2):
Scf00055.g5824, Scf00031.g3895

Targets with a motif in a conserved element (15):
Scf00027.g3452 Scf00028.g3593 Scf00078.g7232 Scf00128.g9816 Scf00262.g14089 Scf00266.g14174 Scf00351.g16071 Scf00367.g16360 Scf00367.g16368 Scf00568.g19563 Scf00568.g19564 Scf00667.g20638 Scf00709.g21023 Scf00986.g23130 Scf01155.g23978
